Nucleotide metabolism > purines > phosphotransfers
Punica granatum, MapMan bin assignment (PLAZA 5.0)

Identifier: 6.1.4
Parent bin: Nucleotide metabolism > purines
Child terms with annotated genes: Nucleotide metabolism > purines > phosphotransfers > adenylate kinase (6); Nucleotide metabolism > purines > phosphotransfers > guanylate kinase (2)

Nucleotide metabolism > purines > phosphotransfers > adenylate kinase (6):
PGR004G1219 PGR044G1994 PGR083G1002 PGR083G2753 PGR142G1873 PGR142G3550

Nucleotide metabolism > purines > phosphotransfers > guanylate kinase (2):
PGR004G2219, PGR031G1359
